Organism: Cucumis sativus
Source: MapMan bin assignment (MapMan store resource 536)

Genes assigned to this bin (2):
- csav3_1g031640
- csav3_3g046980

MapMan bin: Cell division > DNA replication > elongation > single-stranded-DNA binding RPA complex > component RPA2
Identifier: 13.1.3.5.2
Parent bin: Cell division > DNA replication > elongation > single-stranded-DNA binding RPA complex
